Organism: Halodesulfovibrio marinisediminis DSM 17456. Proteins placed by automatic annotation (unreviewed entries).

Sub-pathway: sn-glycerol 3-phosphate from glycerol
Step 1 of 1: glycerol kinase (EC 2.7.1.30). Genes: glpK (SAMN02745161_0454, A0A1N6DSV5)
  glycerol + ATP = sn-glycerol 3-phosphate + ADP + H(+) [RHEA:21644]

Pathway: glycerol degradation via glycerol kinase pathway (polyol metabolism) in Halodesulfovibrio marinisediminis DSM 17456.
